# Vesicle trafficking > post-Golgi trafficking > vesicle tethering > Golgin-mediated tethering > golgin (GC3/GC4)

Organism: Utricularia gibba
Source: MapMan bin assignment (PLAZA 5.0)

Genes assigned to this bin (1):
- unitig_52.g17061

Identifier: 22.3.4.10.5
Parent bin: Vesicle trafficking > post-Golgi trafficking > vesicle tethering > Golgin-mediated tethering
